# Carbohydrate metabolism > mannose metabolism > phosphomannomutase

Organism: Setaria viridis
Source: MapMan bin assignment (PLAZA 5.0)

Genes assigned to this bin (1):
- LOC117844869 (uncharacterized LOC117844869)

Identifier: 3.6.2
Parent bin: Carbohydrate metabolism > mannose metabolism
